One subsystem of EMBL GEMs Mycobacterium brisbanense JCM15654, a genome-scale metabolic model of Mycobacterium brisbanense JCM15654: 110 reactions and 135 genes.
The model file names no subsystems; reactions are grouped by the subsystem or pathway that their identifiers have in BiGG, VMH, KEGG or MetaCyc, so a group may be only a fragment of its pathway.

1. 2hh24dd hydratase
   H2O + 2-Hydroxyhepta-2-4-dienedioate -> 2,4-Dihydroxyhept-2-enedioate  (cytosol)
   Genes: WP_062830172.1

2. 2,4-dihydroxyhept-2-ene-1,7-dioic acid aldolase, EC 4.1.2.52
   2,4-Dihydroxyhept-2-enedioate -> Pyruvate + Succinic semialdehyde  (cytosol)

3. Methylisocitrate lyase, EC 4.1.3.30
   Methylisocitrate <-> Pyruvate + Succinate  (cytosol)
   Genes: WP_029372907.1

4. 3-hydroxycinnamate hydroxylase, EC 1.14.13.127
   3-hydroxycinnamic acid + H+ + NADH + O2 -> 2,3-dihydroxicinnamic acid + H2O + NAD+  (cytosol)
   Genes: WP_084388670.1

5. 2,3-dihydroxycinnamate 1,2-dioxygenase, EC 1.13.11.16
   2,3-dihydroxicinnamic acid + O2 -> H+ + 2-hydroxy-6-ketononatrienedioate  (cytosol)
   Genes: WP_072278590.1

6. 2-hydroxy-6-ketononotrienedioate hydrolase, EC 3.7.1.14
   H2O + 2-hydroxy-6-ketononatrienedioate -> Fumarate + H+ + 2-Oxopent-4-enoate  (cytosol)
   Genes: WP_062828487.1

7. 2-oxopent-4-enoate hydratase, EC 4.2.1.80
   H2O + 2-Oxopent-4-enoate -> 4-Hydroxy-2-oxopentanoate  (cytosol)
   Genes: WP_062827906.1 or WP_062830172.1

8. 4-hydroxy-2-oxopentanoate aldolase, EC 4.1.3.39
   4-Hydroxy-2-oxopentanoate -> Acetaldehyde + Pyruvate  (cytosol)
   Genes: WP_062828965.1 or WP_062830174.1

9. Aldehyde dehydrogenase (acetaldehyde, NAD), EC 1.2.1.5
   Acetaldehyde + H2O + NAD+ -> Acetate + 2 H+ + NADH  (cytosol)
   Genes: WP_029368457.1 or WP_062827579.1 or WP_062827694.1 or WP_062828791.1 or WP_062830697.1 or WP_062831638.1 or (WP_062831498.1 and WP_062831952.1)

10. Aldehyde dehydrogenase (acetaldehyde, NADP), EC 1.2.1.5
   Acetaldehyde + H2O + NADP+ -> Acetate + 2 H+ + NADPH  (cytosol)
   Genes: WP_029368457.1 or WP_062829092.1

11. 3-(3-hydroxy-phenyl)propionate hydroxylase, EC 1.14.13.127
   3-(3-hydroxy-phenyl)propionate + H+ + NADH + O2 -> 3-(2,3-Dihydroxyphenyl)propanoate + H2O + NAD+  (cytosol)
   Genes: WP_084388670.1

12. 2,3-dihydroxypheylpropionate 1,2-dioxygenase, EC 1.13.11.16
   3-(2,3-Dihydroxyphenyl)propanoate + O2 -> H+ + 2-Hydroxy-6-oxonona-2,4-diene-1,9-dioate  (cytosol)
   Genes: WP_072278590.1

13. 2-hydroxy-6-ketonona-2,4-dienedioic acid hydrolase, EC 3.7.1.14
   H2O + 2-Hydroxy-6-oxonona-2,4-diene-1,9-dioate -> H+ + 2-Oxopent-4-enoate + Succinate  (cytosol)
   Genes: WP_062828487.1

14. 5-dehydro-D-gluconate reductase, EC 1.1.1.69
   5-Dehydro-D-gluconate + H+ + NADPH <-> D-Gluconate + NADP+  (cytosol)
   Genes: WP_062828321.1 or WP_062829706.1 or WP_062831893.1 or WP_084388570.1

15. Gluconokinase, EC 2.7.1.12
   ATP + D-Gluconate -> 6-Phospho-D-gluconate + ADP + H+  (cytosol)
   Genes: WP_029366908.1

16. Adenosine hydrolase, EC 3.2.2.8
   Adenosine + H2O -> Adenine + D-Ribose  (cytosol)
   Genes: WP_062832410.1

17. Ribokinase, EC 2.7.1.15
   ATP + D-Ribose -> ADP + H+ + Alpha-D-Ribose 5-phosphate  (cytosol)
   Genes: WP_062827227.1 or WP_062830658.1 or WP_062831510.1

18. Alcohol dehydrogenase (methanol), EC 1.1.1.244
   Methanol + NAD+ <-> Formaldehyde + H+ + NADH  (cytosol)
   Genes: WP_062831319.1

19. Alcohol dehydrogenase (glycerol), EC 1.1.1.72
   D-Glyceraldehyde + H+ + NADH <-> Glycerol + NAD+  (cytosol)
   Genes: WP_029371357.1 or WP_062829607.1 or WP_062830407.1 or WP_062831316.1

20. Glycerol kinase, EC 2.7.1.30
   ATP + Glycerol -> ADP + Glycerol 3-phosphate + H+  (cytosol)
   Genes: WP_062828494.1 or WP_062831326.1

21. Alcohol dehydrogenase (butanol), EC 1.1.1, 1.1.1.-
   NAD+ + Butanol <-> Butanal + H+ + NADH  (cytosol)
   Genes: WP_062831316.1 or WP_062831319.1 or WP_062831451.1

22. Aldehyde dehydrogenase (butanal, NAD)
   Butanal + H2O + NAD+ -> Butyrate (n-C4:0) + 2 H+ + NADH  (cytosol)
   Genes: WP_062831638.1

23. Acetyl-CoA:butyrate-CoA transferase, EC 2.8.3.8
   Acetyl-CoA + Butyrate (n-C4:0) -> Acetate + Butanoyl-CoA  (cytosol)
   Genes: WP_062827862.1 and WP_062830296.1

24. Aldehyde dehydrogenase (phenylacetaldehyde, NAD), EC 1.2.1.5
   H2O + NAD+ + Phenylacetaldehyde <-> 2 H+ + NADH + Phenylacetic acid  (cytosol)
   Genes: WP_029373333.1 or WP_062831404.1 or WP_063979569.1 or WP_072278434.1

25. Phenylacetate-CoA ligase, EC 6.2.1.30
   ATP + CoA + Phenylacetic acid -> AMP + Phenylacetyl-CoA + Diphosphate  (cytosol)
   Genes: WP_062827820.1 or WP_062828350.1

26. Ring 1,2-phenylacetyl-CoA epoxidase (NADPH)
   H+ + NADPH + O2 + Phenylacetyl-CoA -> H2O + NADP+ + Ring 1,2-epoxyphenylacetyl-CoA  (cytosol)

27. Ring 1,2-epoxyphenylacetyl-CoA isomerase (oxepin-CoA forming)
   Ring 1,2-epoxyphenylacetyl-CoA <-> 2-oxepin-2(3H)-ylideneacetyl-CoA  (cytosol)
   Genes: WP_062832484.1

28. Oxepin-CoA hydrolase/ 3-oxo-5,6-dehydrosuberyl-CoA semialdehyde dehydrogenase (NADP+)
   2-oxepin-2(3H)-ylideneacetyl-CoA + 2 H2O + NADP+ -> 3-oxo-5,6-dehydrosuberyl-CoA + 2 H+ + NADPH  (cytosol)
   Genes: WP_029367471.1

29. 3-oxo-5,6-dehydrosuberyl-CoA thiolase, EC 2.3.1.223
   3-oxo-5,6-dehydrosuberyl-CoA + CoA -> 2,3-dehydroadipyl-CoA + Acetyl-CoA  (cytosol)
   Genes: WP_062827647.1 and WP_062832484.1

30. 2,3-dehydroadipyl-CoA hydratase, EC 4.2.1.17
   2,3-dehydroadipyl-CoA + H2O <-> (3S)-3-Hydroxyadipyl-CoA  (cytosol)
   Genes: WP_011560591.1 or WP_084388412.1

31. 3-hydroxyadipyl-CoA dehydrogenase (NAD+), EC 1.1.1.35
   (3S)-3-Hydroxyadipyl-CoA + NAD+ <-> H+ + NADH + 3-Oxoadipyl-CoA  (cytosol)

32. Acetyl-CoA:hexanoate-CoA transferase, EC 2.8.3.8
   Acetyl-CoA + Hexanoate (n-C6:0) -> Acetate + Hexanoyl-CoA (n-C6:0CoA)  (cytosol)
   Genes: WP_062827862.1 and WP_062830296.1

33. Aldehyde dehydrogenase (propanal, NADP)
   H2O + NADP+ + Propanal -> 2 H+ + NADPH + Propionate (n-C3:0)  (cytosol)
   Genes: WP_029368457.1 or WP_062829092.1

34. Acetate-CoA ligase (ADP-forming), EC 6.2.1.13
   ATP + CoA + Propionate (n-C3:0) -> ADP + Phosphate + Propanoyl-CoA  (cytosol)
   Genes: WP_062828562.1

35. 2-methylcitrate synthase, EC 2.3.3.5
   H2O + Oxaloacetate + Propanoyl-CoA -> 2-Methylcitrate + CoA + H+  (cytosol)

36. 2-methylcitrate dehydratase, EC 4.2.1.79
   2-Methylcitrate -> Cis-2-Methylaconitate + H2O  (cytosol)
   Genes: WP_062827649.1 or WP_062830018.1

37. 2-methylisocitrate dehydratase, EC 4.2.1.99
   Cis-2-Methylaconitate + H2O <-> Methylisocitrate  (cytosol)
   Genes: WP_062831387.1

38. Allantoate amidohydrolase, EC 3.5.3.9
   Allantoate + 2 H+ + 2 H2O -> CO2 + 2 Ammonium + (-)-Ureidoglycolate  (cytosol)
   Genes: WP_062832385.1

39. N-acetyl-D-mannosamine kinase, EC 2.7.1.60
   N-Acetyl-D-mannosamine + ATP -> N-Acetyl-D-mannosamine 6-phosphate + ADP + H+  (cytosol)
   Genes: WP_062831486.1

40. N-acetylmannosamine 6-phosphate epimerase, EC 5.1.3.9
   N-Acetyl-D-mannosamine 6-phosphate <-> N-Acetyl-D-glucosamine 6-phosphate  (cytosol)

41. N-acetylglucosamine-6-phosphate deacetylase, EC 3.5.1.25
   N-Acetyl-D-glucosamine 6-phosphate + H2O -> Acetate + D-Glucosamine 6-phosphate  (cytosol)
   Genes: WP_062830193.1

42. Glucosamine-6-phosphate deaminase, EC 3.5.99.6
   D-Glucosamine 6-phosphate + H2O -> D-Fructose 6-phosphate + Ammonium  (cytosol)
   Genes: WP_036422056.1

43. Mannose-6-phosphate isomerase, EC 5.3.1.8
   D-Mannose 6-phosphate <-> D-Fructose 6-phosphate  (cytosol)
   Genes: WP_029367832.1

44. L-arabinose isomerase, EC 5.3.1.4
   L-Arabinose <-> L-Ribulose  (cytosol)

45. L-ribulokinase (L-ribulose), EC 2.7.1.16
   ATP + L-Ribulose -> ADP + H+ + L-Ribulose 5-phosphate  (cytosol)
   Genes: WP_062828626.1

46. L-ribulose-phosphate 4-epimerase, EC 5.1.3.4
   L-Ribulose 5-phosphate <-> D-Xylulose 5-phosphate  (cytosol)
   Genes: WP_029369791.1

47. Arginine deiminase, EC 3.5.3.6
   L-Arginine + H2O -> L-Citrulline + Ammonium  (cytosol)
   Genes: WP_029370666.1 or WP_062828046.1 or WP_084388370.1

48. 3,5-cyclic-nucleotide phosphodiesterase
   H2O + Cyclic diguanosine monophosphate -> H+ + 5-Phosphoguanylyl(3->5)guanosine  (cytosol)
   Genes: WP_029374156.1 or WP_062828184.1 or WP_062828953.1 or WP_062829047.1 or WP_062830592.1

49. Cytidine hydrolase, EC 3.2.2.8
   Cytidine + H2O -> Cytosine + D-Ribose  (cytosol)
   Genes: WP_062832410.1

50. D(-)-tartrate dehydratase, EC 4.2.1.81
   D-tartrate -> H2O + Oxaloacetate  (cytosol)
   Genes: WP_062831757.1

51. Fructose-1-phosphate kinase, EC 2.7.1.56
   ATP + D-Fructose 1-phosphate -> ADP + D-Fructose 1,6-bisphosphate + H+  (cytosol)
   Genes: WP_062829438.1

52. A-galactosidase (melibiose), EC 3.2.1.22
   H2O + Melibiose -> D-Galactose + D-Glucose  (cytosol)
   Genes: WP_062830080.1

53. Galactokinase, EC 2.7.1.6
   ATP + D-Galactose <-> ADP + Alpha-D-Galactose 1-phosphate + H+  (cytosol)
   Genes: WP_062829231.1

54. Glucarate dehydratase, EC 4.2.1.40
   D-Glucarate -> 5-Dehydro-4-deoxy-D-glucarate + H2O  (cytosol)

55. 5-dehydro-4-deoxyglucarate aldolase, EC 4.1.2.20
   5-Dehydro-4-deoxy-D-glucarate -> 2-Hydroxy-3-oxopropanoate + Pyruvate  (cytosol)
   Genes: WP_062831289.1

56. Hydroxypyruvate isomerase, EC 5.3.1.22
   Hydroxypyruvate <-> 2-Hydroxy-3-oxopropanoate  (cytosol)
   Genes: WP_062829872.1

57. Tartronate semialdehyde reductase, EC 1.1.1.60
   2-Hydroxy-3-oxopropanoate + H+ + NADH <-> (R)-Glycerate + NAD+  (cytosol)
   Genes: WP_029369936.1 or WP_062832153.1 or WP_072278383.1

58. Galactitol-1-phosphate dehydrogenase, EC 1.1.1.251, 1.1.1.
   Galactitol 1-phosphate + NAD+ <-> H+ + NADH + D-Tagatose 6-phosphate  (cytosol)
   Genes: WP_062829054.1

59. Phosphofructokinase, EC 2.7.1.56
   ATP + D-Tagatose 6-phosphate -> ADP + H+ + D-Tagatose 1,6-biphosphate  (cytosol)
   Genes: WP_062829438.1 or (WP_062830075.1 and WP_062830076.1)

60. Tagatose-bisphosphate aldolase, EC 4.1.2.40
   D-Tagatose 1,6-biphosphate <-> Dihydroxyacetone phosphate + Glyceraldehyde 3-phosphate  (cytosol)
   Genes: WP_062830075.1 and WP_062830076.1

61. Rhamnulose-1-phosphate aldolase, EC 4.1.2.19
   L-Rhamnulose 1-phosphate <-> Dihydroxyacetone phosphate + L-Lactaldehyde  (cytosol)

62. Lactaldehyde dehydrogenase, EC 1.2.1.22
   H2O + L-Lactaldehyde + NAD+ -> 2 H+ + L-Lactate + NADH  (cytosol)
   Genes: WP_029368457.1 or WP_029371357.1 or WP_062827694.1 or WP_062830984.1 or WP_062831451.1 or WP_062831638.1

63. Lacaldehyde reductase (S-propane-1,2-diol forming), EC 1.1.1.77
   H+ + L-Lactaldehyde + NADH <-> (S)-Propane-1,2-diol + NAD+  (cytosol)
   Genes: WP_062831774.1

64. Glucuronate isomerase (D-glucuronate), EC 5.3.1.12
   D-Glucuronate <-> D-Fructuronate  (cytosol)

65. Mannonate oxidoreductase, EC 1.1.1.57
   D-Mannonate + NAD+ <-> D-Fructuronate + H+ + NADH  (cytosol)
   Genes: WP_036425583.1

66. Hexokinase (D-fructose:ATP), EC 2.7.1.4
   ATP + D-Fructose -> ADP + D-Fructose 6-phosphate + H+  (cytosol)
   Genes: WP_029373305.1

67. Hydroxypyruvate reductase (NADH), EC 1.1.1.81
   H+ + Hydroxypyruvate + NADH -> (R)-Glycerate + NAD+  (cytosol)
   Genes: WP_062828058.1 or WP_062829710.1

68. Ketoinositol reductase
   Myo-Inositol + NADP+ <-> H+ + NADPH + 2-Inosose  (cytosol)
   Genes: WP_062830001.1 or WP_063979578.1

69. B-galactosidase, EC 3.2.1.23
   H2O + Lactose -> D-Galactose + D-Glucose  (cytosol)
   Genes: WP_072278511.1

70. B-galactosidase, EC 3.2.1.23
   H2O + Lactose -> D-Galactose + D-Glucose  (periplasm)

71. Malate decarboxylating oxidoreductase (decarboxylating), EC 1.1.1.83
   D-Malate + NAD+ -> CO2 + NADH + Pyruvate  (cytosol)
   Genes: WP_084388596.1

72. Methylmalonyl-CoA mutase, EC 5.4.99.2
   Succinyl-CoA -> (R)-Methylmalonyl-CoA  (cytosol)
   Genes: (WP_029367203.1 and WP_062831906.1) or (WP_062832087.1 and WP_062832088.1)

73. Methylmalonyl-CoA epimerase, EC 5.1.99.1
   (R)-Methylmalonyl-CoA <-> (S)-Methylmalonyl-CoA  (cytosol)
   Genes: WP_062827684.1 or WP_062832039.1

74. D-mannonate hydrolyase, EC 4.2.1.8
   D-Mannonate -> 2-Dehydro-3-deoxy-D-gluconate + H2O  (cytosol)

75. 2-dehydro-3-deoxygluconokinase, EC 2.7.1.45
   2-Dehydro-3-deoxy-D-gluconate + ATP -> 2-Dehydro-3-deoxy-D-gluconate 6-phosphate + ADP + H+  (cytosol)
   Genes: WP_062827705.1

76. Phosphoglycolate phosphatase, EC 3.1.3.18
   2-Phosphoglycolate + H2O -> Glycolate + Phosphate  (cytosol)
   Genes: WP_036425859.1 or WP_062827476.1 or WP_062827931.1 or WP_062830326.1

77. Glycolate oxidase
   Glycolate + Ubiquinone-8 -> Glyoxylate + Ubiquinol-8  (cytosol)
   Genes: WP_062827339.1

78. Glycolate oxidase
   Glycolate + Menaquinone 8 -> Glyoxylate + Menaquinol 8  (cytosol)
   Genes: WP_062827339.1

79. Glycolate oxidase
   2-Demethylmenaquinone 8 + Glycolate -> 2-Demethylmenaquinol 8 + Glyoxylate  (cytosol)
   Genes: WP_062827339.1

80. Phosphomannomutase, EC 5.4.2.8
   D-Mannose 1-phosphate <-> D-Mannose 6-phosphate  (cytosol)
   Genes: WP_029367829.1 or WP_062830038.1 or WP_062830232.1

81. Mannose 6-phosphate phosphatase
   H2O + D-Mannose 6-phosphate -> D-Mannose + Phosphate  (cytosol)
   Genes: WP_062827474.1

82. Hexokinase (D-mannose:ATP), EC 2.7.1.7
   ATP + D-Mannose -> ADP + H+ + D-Mannose 6-phosphate  (cytosol)

83. Phosphopentomutase 2 (deoxyribose), EC 5.4.2.7
   2-Deoxy-D-ribose 1-phosphate <-> 2-Deoxy-D-ribose 5-phosphate  (cytosol)

84. Deoxyribose-phosphate aldolase, EC 4.1.2.4
   2-Deoxy-D-ribose 5-phosphate -> Acetaldehyde + Glyceraldehyde 3-phosphate  (cytosol)
   Genes: WP_062829102.1

85. L-rhamnose isomerase, EC 5.3.1.14
   L-Rhamnose <-> L-Rhamnulose  (cytosol)
   Genes: WP_062829699.1

86. Rhamnulokinase, EC 2.7.1.5
   ATP + L-Rhamnulose -> ADP + H+ + L-Rhamnulose 1-phosphate  (cytosol)
   Genes: WP_062829701.1

87. Taurine dioxygenase, EC 1.14.11.17
   2-Oxoglutarate + O2 + Taurine -> Aminoacetaldehyde + CO2 + H+ + Sulfite + Succinate  (cytosol)
   Genes: WP_062830112.1

88. UDPglucose 4-epimerase, EC 5.1.3.2
   UDPglucose <-> UDPgalactose  (cytosol)
   Genes: WP_062828430.1 or WP_062828804.1 or WP_062829115.1 or WP_062829151.1 or WP_062830806.1 or WP_062830947.1 or WP_062831918.1

89. Uridine hydrolase, EC 3.2.2.3
   H2O + Uridine -> D-Ribose + Uracil  (cytosol)
   Genes: WP_062832410.1

90. 3-methyl-2-oxopentanoate dehydrogenase (ferredoxin)
   (S)-3-Methyl-2-oxopentanoate + CoA + Ferredoxin (oxidized form 4:2) <-> CO2 + H+ + 2-Methylbutanoyl-CoA + Ferredoxin (reduced form 4:2)  (cytosol)

91. Xylose isomerase, EC 5.3.1.5
   D-Xylose <-> D-Xylulose  (cytosol)

92. Xylulokinase, EC 2.7.1.17
   ATP + D-Xylulose -> ADP + H+ + D-Xylulose 5-phosphate  (cytosol)
   Genes: WP_062827693.1 or WP_062828164.1 or WP_062828622.1 or WP_062831245.1

93. Amylomaltase (maltotriose), EC 2.4.1.25
   Maltose + Maltotriose -> D-Glucose + Maltotetraose  (cytosol)
   Genes: WP_062828116.1

94. Amylomaltase (maltotetraose), EC 2.4.1.25
   Maltose + Maltotetraose -> D-Glucose + Maltopentaose  (cytosol)
   Genes: WP_062828116.1

95. Amylomaltase (maltopentaose), EC 2.4.1.25
   Maltose + Maltopentaose -> D-Glucose + Maltohexaose  (cytosol)
   Genes: WP_062828116.1

96. Amylomaltase (maltohexaose), EC 2.4.1.25
   Maltose + Maltohexaose -> D-Glucose + Maltoheptaose  (cytosol)
   Genes: WP_062828116.1

97. Maltodextrin phosphorylase (maltopentaose), EC 2.4.1.1
   Maltopentaose + Phosphate <-> D-Glucose 1-phosphate + Maltotetraose  (cytosol)

98. Phosphoglucomutase, EC 5.4.2.5
   D-Glucose 1-phosphate <-> D-Glucose 6-phosphate  (cytosol)
   Genes: WP_029367569.1 or WP_062829431.1

99. Alpha,alpha-trehalose-phosphate synthase (UDP-forming), EC 2.4.1.15
   D-Glucose 6-phosphate + UDPglucose -> H+ + Alpha,alpha'-Trehalose 6-phosphate + UDP  (cytosol)
   Genes: WP_029374138.1

100. Trehalose-6-phosphate hydrolase, EC 3.2.1.93
   H2O + Alpha,alpha'-Trehalose 6-phosphate -> D-Glucose 6-phosphate + D-Glucose  (cytosol)
   Genes: WP_062828073.1 or WP_062832045.1

101. Trehalose-phosphatase, EC 3.1.3.12
   H2O + Alpha,alpha'-Trehalose 6-phosphate -> Phosphate + Trehalose  (cytosol)
   Genes: WP_062828484.1 or (WP_062828484.1 and WP_084388384.1)

102. Maltose trehalose isomerase, EC 5.4.99.16
   Trehalose <-> Maltose  (cytosol)
   Genes: WP_062831015.1 or WP_062832045.1

103. Maltodextrin glucosidase (maltotetraose)
   H2O + Maltotetraose -> D-Glucose + Maltotriose  (cytosol)
   Genes: WP_062828192.1

104. Maltodextrin glucosidase (maltotriose), EC 3.2.1.20
   H2O + Maltotriose -> D-Glucose + Maltose  (cytosol)
   Genes: WP_062828192.1

105. Formyl-CoA Transferase, EC 2.8.3.16
   Formyl-CoA + Oxalate <-> Formate + Oxalyl-CoA  (cytosol)
   Genes: WP_062830698.1 or WP_062832288.1

106. Oxalyl-CoA decarboxylase, EC 4.1.1.8
   H+ + Oxalyl-CoA -> CO2 + Formyl-CoA  (cytosol)
   Genes: WP_062830556.1

107. Gamma-glutamyl-gamma aminobutyric acid dehydrogenase, EC 1.2.1.-
   Gamma-glutamyl-gamma-butyraldehyde + H2O + NADP+ <-> Gamma-glutamyl-gamma aminobutyric acid + 2 H+ + NADPH  (cytosol)
   Genes: WP_062827694.1

108. Gamma-glutamyl-gamma-aminobutyric acid hydrolase, EC 3.5.1.94
   Gamma-glutamyl-gamma aminobutyric acid + H2O -> 4-Aminobutanoate + L-Glutamate  (cytosol)
   Genes: WP_062829649.1

109. Gamma glutamyl putrescine synthase, EC 6.3.1.11
   ATP + L-Glutamate + Putrescine -> ADP + Gamma-glutamyl-putrescine + H+ + Phosphate  (cytosol)
   Genes: WP_062829644.1

110. Gamma glutamyl putrescine oxidase
   Gamma-glutamyl-putrescine + H2O + O2 -> Gamma-glutamyl-gamma-butyraldehyde + Hydrogen peroxide + Ammonium  (cytosol)
   Genes: WP_084388558.1

Genes: WP_062830172.1, WP_084388670.1, WP_062828321.1, WP_062829706.1, WP_062831893.1, WP_084388570.1, WP_062828562.1, WP_062832410.1, WP_062830193.1, WP_062831319.1, WP_029371357.1, WP_062829607.1, WP_062830407.1, WP_062831316.1, WP_062831451.1, WP_029373333.1, WP_062831404.1, WP_063979569.1, WP_072278434.1, WP_029368457.1, WP_062827579.1, WP_062827694.1, WP_062828791.1, WP_062830697.1, WP_062831638.1, WP_062831498.1, WP_062831952.1, WP_062829092.1, WP_062832385.1, WP_062828116.1, WP_062831486.1, WP_029370666.1, WP_062828046.1, WP_084388370.1, WP_062827862.1, WP_062830296.1, WP_029374156.1, WP_062828184.1, WP_062828953.1, WP_062829047.1, WP_062830592.1, WP_062827705.1, WP_011560591.1, WP_084388412.1, WP_072278590.1, WP_062829102.1, WP_062831757.1, WP_062830698.1, WP_062832288.1, WP_062829438.1, WP_036422056.1, WP_062829231.1, WP_062830080.1, WP_062829649.1, WP_084388558.1, WP_062829644.1, WP_062831289.1, WP_062829054.1, WP_062827339.1, WP_062828494.1, WP_062831326.1, WP_029366908.1, WP_029373305.1, WP_062828487.1, WP_062828965.1, WP_062830174.1, WP_062829872.1, WP_062828058.1, WP_062829710.1, WP_062830001.1, WP_063979578.1, WP_072278511.1, WP_062830984.1, WP_062831774.1, WP_084388596.1, WP_029367832.1, WP_036425583.1, WP_062827649.1, WP_062830018.1, WP_029372907.1, WP_062831387.1, WP_062828192.1, WP_062827684.1, WP_062832039.1, WP_029367203.1, WP_062831906.1, WP_062832087.1, WP_062832088.1, WP_062827474.1, WP_062831015.1, WP_062832045.1, WP_062827906.1, WP_062830556.1, WP_029367471.1, WP_062827647.1, WP_062832484.1, WP_062827820.1, WP_062828350.1, WP_062830075.1, WP_062830076.1, WP_036425859.1, WP_062827476.1, WP_062827931.1, WP_062830326.1, WP_029367569.1, WP_062829431.1, WP_029367829.1, WP_062830038.1, WP_062830232.1, WP_062827227.1, WP_062830658.1, WP_062831510.1, WP_062828626.1, WP_029369791.1, WP_062829699.1, WP_062829701.1, WP_062830112.1, WP_062828073.1, WP_062828484.1, WP_084388384.1, WP_029374138.1, WP_029369936.1, WP_062832153.1, WP_072278383.1, WP_062828430.1, WP_062828804.1, WP_062829115.1, WP_062829151.1, WP_062830806.1, WP_062830947.1, WP_062831918.1, WP_062827693.1, WP_062828164.1, WP_062828622.1, WP_062831245.1

Subsystem: Alternate Carbon Metabolism